D-ribose degradation in Kribbella soli

Class: Carbohydrate metabolism. Proteins placed by automatic annotation (unreviewed entries).

Sub-pathway: D-ribose 5-phosphate from beta-D-ribopyranose
Step 2 of 2: ribokinase (EC 2.7.1.15). Genes: rbsK (E0H45_21995, A0A4R0HFU0)
  D-ribose + ATP = D-ribose 5-phosphate + ADP + H(+) [RHEA:13697]

Not placed at a step:
Member: deoxyribokinase (EC 2.7.1.229). Genes: deoK (E0H45_02110, A0A4R0HQR5)
  2-deoxy-D-ribose + ATP = 2-deoxy-D-ribose 5-phosphate + ADP + H(+) [RHEA:30871]
